A KEGG organism pathway
Organism: Acidithiobacillus caldus ATCC 51756 (Prokaryotes > Bacteria > other Pseudomonadota > Acidithiobacillus)
Genes are placed on KEGG's reference pathway by orthology. The organism may not use every step.

## Reactions
* Hexadecanoic acid <=> Palmitoyl-CoA. ATP + Hexadecanoic acid + CoA <=> AMP + Palmitoyl-CoA + Diphosphate (R01280, EC 6.2.1.3). Catalysed by long-chain-fatty-acid---CoA ligase: Acaty_c2495.
* Oxidized rubredoxin => Reduced rubredoxin. 2 Reduced rubredoxin + NAD+ + H+ <=> 2 Oxidized rubredoxin + NADH (R02000, EC 1.18.1.3). Catalysed by 3-phenylpropionate/trans-cinnamate dioxygenase ferredoxin reductase component: Acaty_c1764.

## Compounds on the reference map, across all species
CoA; Acetyl-CoA; Aldehyde; Butanoyl-CoA; Palmitoyl-CoA; Fatty acid; Primary alcohol; Acyl-carrier protein; Hexadecanoic acid; Acetoacetyl-CoA; Reduced rubredoxin; Oxidized rubredoxin; Glutarate; Hexadecanal; Glutaryl-CoA; Long-chain fatty acid; 1-Hexadecanol; Crotonoyl-CoA; (S)-3-Hydroxybutanoyl-CoA; Alkane; Lauroyl-CoA; Octanoyl-CoA; Tetradecanoyl-CoA; L-Palmitoylcarnitine; 2-trans-Dodecenoyl-CoA; omega-Hydroxy fatty acid; (R)-3-Hydroxybutanoyl-CoA; alpha-Hydroxy fatty acid; (S)-3-Hydroxyhexadecanoyl-CoA; 3-Oxopalmitoyl-CoA; (S)-3-Hydroxytetradecanoyl-CoA; 3-Oxotetradecanoyl-CoA; (S)-3-Hydroxydodecanoyl-CoA; 3-Oxododecanoyl-CoA; (S)-Hydroxydecanoyl-CoA; 3-Oxodecanoyl-CoA; (S)-3-Hydroxyoctanoyl-CoA; 3-Oxooctanoyl-CoA; (S)-Hydroxyhexanoyl-CoA; 3-Oxohexanoyl-CoA; Hexanoyl-CoA; trans-Hex-2-enoyl-CoA; trans-Hexadec-2-enoyl-CoA; trans-Tetradec-2-enoyl-CoA; Decanoyl-CoA; trans-Dec-2-enoyl-CoA; trans-Oct-2-enoyl-CoA; trans,cis-Lauro-2,6-dienoyl-CoA; cis,cis-3,6-Dodecadienoyl-CoA; Long-chain acyl-[acyl-carrier protein]

Name of this pathway: Fatty acid degradation - Acidithiobacillus caldus ATCC 51756
KEGG pathway acz00071
Class: Metabolism > Lipid metabolism

## Modules complete in this genome
* beta-Oxidation, acyl-CoA synthesis (M00086)

## Related pathways
* Citrate cycle (TCA cycle); Fatty acid biosynthesis; Glycerolipid metabolism; Glyoxylate and dicarboxylate metabolism; Butanoate metabolism
